# Cell cycle organisation > mitosis and meiosis > meiotic recombination > meiotic initiation > transcription factor (MMD1/DUET)

Organism: Magnolia biondii
Source: MapMan bin assignment (PLAZA 5.0)

Genes assigned to this bin (1):
- MBI13_g04214_MAGBIO

Identifier: 13.3.5.1.3
Parent bin: Cell cycle organisation > mitosis and meiosis > meiotic recombination > meiotic initiation
